Secondary metabolism > phenolics > flavonoid biosynthesis > chalcones > chalcone synthase activity
Setaria italica, MapMan bin assignment (PLAZA 5.0)

Identifier: 9.2.2.2.1
Parent bin: Secondary metabolism > phenolics > flavonoid biosynthesis > chalcones
Child terms with annotated genes: Secondary metabolism > phenolics > flavonoid biosynthesis > chalcones > chalcone synthase activity > chalcone synthase (CHS) (3); Secondary metabolism > phenolics > flavonoid biosynthesis > chalcones > chalcone synthase activity > regulatory substrate adaptor of SCF ubiquitin ligase (KFB-CHS) (1)

Secondary metabolism > phenolics > flavonoid biosynthesis > chalcones > chalcone synthase activity > chalcone synthase (CHS) (3):
- Seita.7G036700
- Seita.8G140200
- Seita.7G036600

Secondary metabolism > phenolics > flavonoid biosynthesis > chalcones > chalcone synthase activity > regulatory substrate adaptor of SCF ubiquitin ligase (KFB-CHS) (1):
- Seita.5G287300
